L-fucose degradation in Winogradskyella arenosi

Class: Carbohydrate degradation. Proteins placed by automatic annotation (unreviewed entries).

Sub-pathway: L-lactaldehyde and glycerone phosphate from L-fucose
Step 1 of 3: L-fucose isomerase (EC 5.3.1.25). Genes: fucI (DFQ08_102135, A0A368ZF13)
  L-fucose = L-fuculose [RHEA:17233]
